2714355.3 (emmamglass/ProbioticsAndWomensHealth): Butanoate metabolism
Organism: Vescimonas coprocola
3 reactions and 8 genes.
The model file names no subsystems; reactions are grouped by the subsystem or pathway that their identifiers have in BiGG, VMH, KEGG or MetaCyc, so a group may be only a fragment of its pathway.
Gene identifiers with a prefix, such as ibu:IB211_03340, appear to be sequence matches in KEGG and can belong to other species.

1. Butanoyl-CoA:acetate CoA-transferase (rxn00875_c), EC 2.8.3.8
   Butyryl-CoA + Acetate <=> Butyrate + Acetyl-CoA  (cytosol)
   Genes: ibu:IB211_03340 or fpla:A4U99_00285 or ibu:IB211_02422c or ibu:IB211_02421c

2. RXN-8889 (rxn25216_c), EC 2.8.3.-
   4-Hydroxybutanoate + Acetyl-CoA <=> 4-Hydroxybutyryl-CoA + Acetate  (cytosol)
   Genes: ova:OBV_40160 or med:MELS_0437

3. Atp:Butanoate 1-Phosphotransferase (rxn01236_c), EC 2.7.2.7
   ATP + Butyrate <=> Butanoylphosphate + ADP  (cytosol)
   Genes: gwc:GWCH70_2307 or mdv:C5Q96_01530